Organism: Oceaniovalibus guishaninsula JLT2003. Proteins placed by automatic annotation (unreviewed entries).

Sub-pathway: S-adenosylmethioninamine from S-adenosyl-L-methionine
Step 1 of 1: adenosylmethionine decarboxylase (EC 4.1.1.50). Genes: speH (OCGS_0137, K2HE30)
  S-adenosyl-L-methionine + H(+) = S-adenosyl 3-(methylsulfanyl)propylamine + CO2 [RHEA:15981]

Pathway: S-adenosylmethioninamine biosynthesis (amine and polyamine biosynthesis) in Oceaniovalibus guishaninsula JLT2003.
